A KEGG organism pathway
Organism: Aeromonas rivipollensis (Prokaryotes > Bacteria > other Gammaproteobacteria > Aeromonas)
The steps and any description are KEGG's general ones. This genome's genes are matched to them by orthology.

## Reaction sequence 1
(1) Acetyl-CoA + Oxaloacetate <=> Citrate. Citrate + CoA <=> Acetyl-CoA + H2O + Oxaloacetate (R00351, EC 2.3.3.1). Catalysed by citrate synthase: gltA (C7N77_15745).
(2) Citrate <=> Isocitrate. Citrate <=> cis-Aconitate + H2O (R01325, EC 4.2.1.3). Catalysed by aconitate hydratase 2 / 2-methylisocitrate dehydratase: acnB (C7N77_06460). Then: Isocitrate <=> cis-Aconitate + H2O (R01900, EC 4.2.1.3). Catalysed by aconitate hydratase 2 / 2-methylisocitrate dehydratase: acnB. Alternatively: Citrate <=> Isocitrate (R01324, EC 4.2.1.3). Catalysed by aconitate hydratase 2 / 2-methylisocitrate dehydratase: acnB.
(3) Isocitrate => 2-Oxoglutarate. Isocitrate + NADP+ <=> Oxalosuccinate + NADPH + H+ (R01899, EC 1.1.1.42). Catalysed by isocitrate dehydrogenase: C7N77_10480. Then: Oxalosuccinate <=> 2-Oxoglutarate + CO2 (R00268, EC 1.1.1.42). Catalysed by isocitrate dehydrogenase: C7N77_10480. Alternatively: Isocitrate + NADP+ <=> 2-Oxoglutarate + CO2 + NADPH + H+ (R00267, EC 1.1.1.42). Catalysed by isocitrate dehydrogenase: C7N77_10480. Alternatively: Isocitrate + NAD+ <=> 2-Oxoglutarate + CO2 + NADH + H+ (R00709, EC 1.1.1.41). Catalysed by isocitrate dehydrogenase (NAD+): C7N77_09130.
(4) 2-Oxoglutarate + Enzyme N6-(lipoyl)lysine => [Dihydrolipoyllysine-residue succinyltransferase] S-succinyldihydrolipoyllysine. 2-Oxoglutarate + Thiamin diphosphate <=> 3-Carboxy-1-hydroxypropyl-ThPP + CO2 (R00621, EC 1.2.4.2). Catalysed by 2-oxoglutarate dehydrogenase E1 component: C7N77_15720. Then: 3-Carboxy-1-hydroxypropyl-ThPP + Enzyme N6-(lipoyl)lysine <=> [Dihydrolipoyllysine-residue succinyltransferase] S-succinyldihydrolipoyllysine + Thiamin diphosphate (R03316, EC 1.2.4.2). Catalysed by 2-oxoglutarate dehydrogenase E1 component: C7N77_15720. Alternatively: 2-Oxoglutarate + Enzyme N6-(lipoyl)lysine <=> [Dihydrolipoyllysine-residue succinyltransferase] S-succinyldihydrolipoyllysine + CO2 (R01700, EC 1.2.4.2). Catalysed by 2-oxoglutarate dehydrogenase E1 component: C7N77_15720.
(5) [Dihydrolipoyllysine-residue succinyltransferase] S-succinyldihydrolipoyllysine <=> Succinyl-CoA + Enzyme N6-(dihydrolipoyl)lysine. Succinyl-CoA + Enzyme N6-(dihydrolipoyl)lysine <=> CoA + [Dihydrolipoyllysine-residue succinyltransferase] S-succinyldihydrolipoyllysine (R02570, EC 2.3.1.61). Catalysed by 2-oxoglutarate dehydrogenase E2 component (dihydrolipoamide succinyltransferase): C7N77_15715.
(6) Enzyme N6-(dihydrolipoyl)lysine <=> Enzyme N6-(lipoyl)lysine. Enzyme N6-(dihydrolipoyl)lysine + NAD+ <=> Enzyme N6-(lipoyl)lysine + NADH + H+ (R07618, EC 1.8.1.4). Catalysed by dihydrolipoyl dehydrogenase: lpdA (C7N77_06445).
(7) Succinyl-CoA <=> Succinate. ATP + Succinate + CoA <=> ADP + Orthophosphate + Succinyl-CoA (R00405, EC 6.2.1.5). Catalysed by succinyl-CoA synthetase alpha subunit: C7N77_15705; succinyl-CoA synthetase beta subunit: C7N77_15710.
(8) Succinate <=> Fumarate. Quinone + Succinate <=> Hydroquinone + Fumarate (R02164, EC 1.3.5.1). Catalysed by succinate dehydrogenase flavoprotein subunit: C7N77_15730; succinate dehydrogenase iron-sulfur subunit: sdhB (C7N77_15725); succinate dehydrogenase cytochrome b subunit: C7N77_15740; succinate dehydrogenase membrane anchor subunit: sdhD (C7N77_15735); succinate dehydrogenase flavoprotein subunit: C7N77_19430; succinate dehydrogenase iron-sulfur subunit: C7N77_19435; succinate dehydrogenase subunit C: C7N77_19440; succinate dehydrogenase subunit D: C7N77_19445.
(9) Fumarate <=> (S)-Malate. (S)-Malate <=> Fumarate + H2O (R01082, EC 4.2.1.2). Catalysed by fumarate hydratase, class I: C7N77_13390; fumarate hydratase, class II: fumC (C7N77_08535).
(10) (S)-Malate <=> Oxaloacetate. (S)-Malate + NAD+ <=> Oxaloacetate + NADH + H+ (R00342, EC 1.1.1.37). Catalysed by malate dehydrogenase: C7N77_01225.

## Reaction sequence 2
(1) Pyruvate + Thiamin diphosphate => 2-(alpha-Hydroxyethyl)thiamine diphosphate. Pyruvate + Thiamin diphosphate <=> 2-(alpha-Hydroxyethyl)thiamine diphosphate + CO2 (R00014, EC 1.2.4.1). Catalysed by pyruvate dehydrogenase E1 component: aceE (C7N77_06435).
(2) 2-(alpha-Hydroxyethyl)thiamine diphosphate + Enzyme N6-(lipoyl)lysine <=> [Dihydrolipoyllysine-residue acetyltransferase] S-acetyldihydrolipoyllysine + Thiamin diphosphate (R03270, EC 1.2.4.1). Catalysed by pyruvate dehydrogenase E1 component: aceE.
(3) [Dihydrolipoyllysine-residue acetyltransferase] S-acetyldihydrolipoyllysine <=> Acetyl-CoA + Enzyme N6-(dihydrolipoyl)lysine. Acetyl-CoA + Enzyme N6-(dihydrolipoyl)lysine <=> CoA + [Dihydrolipoyllysine-residue acetyltransferase] S-acetyldihydrolipoyllysine (R02569, EC 2.3.1.12). Catalysed by pyruvate dehydrogenase E2 component (dihydrolipoyllysine-residue acetyltransferase): aceF (C7N77_06440).
Alternative to steps 1-3: Pyruvate => Acetyl-CoA. Pyruvate + CoA + NAD+ <=> Acetyl-CoA + CO2 + NADH + H+ (R00209, EC 1.2.1.104). Catalysed by pyruvate dehydrogenase E1 component: aceE; dihydrolipoyl dehydrogenase: lpdA; pyruvate dehydrogenase E2 component (dihydrolipoyllysine-residue acetyltransferase): aceF. Alternatively: 2 Reduced ferredoxin + Acetyl-CoA + CO2 + 2 H+ <=> 2 Oxidized ferredoxin + Pyruvate + CoA (R01196, EC 1.2.7.1). Catalysed by pyruvate-ferredoxin/flavodoxin oxidoreductase: nifJ (C7N77_18365). Alternatively: Pyruvate + CoA + Oxidized flavodoxin <=> Acetyl-CoA + CO2 + Reduced flavodoxin (R10866, EC 1.2.8.1). Catalysed by pyruvate-ferredoxin/flavodoxin oxidoreductase: nifJ.
(4) Enzyme N6-(dihydrolipoyl)lysine <=> Enzyme N6-(lipoyl)lysine. Reaction R07618 (lpdA), as in step 6 of reaction sequence 1.

## Further reactions
Oxaloacetate => Phosphoenolpyruvate. ATP + Oxaloacetate <=> ADP + Phosphoenolpyruvate + CO2 (R00341, EC 4.1.1.49). Catalysed by phosphoenolpyruvate carboxykinase (ATP): pckA (C7N77_06935).

Name of this pathway: Citrate cycle (TCA cycle) - Aeromonas rivipollensis
KEGG pathway arv00020
Class: Metabolism > Carbohydrate metabolism

The citrate cycle (TCA cycle, Krebs cycle) is an important aerobic pathway for the final steps of the oxidation of carbohydrates and fatty acids. The cycle starts with acetyl-CoA, the activated form of acetate, derived from glycolysis and pyruvate oxidation for carbohydrates and from beta oxidation of fatty acids. The two-carbon acetyl group in acetyl-CoA is transferred to the four-carbon compound of oxaloacetate to form the six-carbon compound of citrate. In a series of reactions two carbons in citrate are oxidized to CO2 and the reaction pathway supplies NADH for use in the oxidative phosphorylation and other metabolic processes. The pathway also supplies important precursor metabolites including 2-oxoglutarate. At the end of the cycle the remaining four-carbon part is transformed back to oxaloacetate. According to the genome sequence data, many organisms seem to lack genes for the full cycle, but contain genes for specific segments.

## Modules complete in this genome
Citrate cycle, first carbon oxidation, oxaloacetate => 2-oxoglutarate (M00010)
Citrate cycle, second carbon oxidation, 2-oxoglutarate => oxaloacetate (M00011)
Gluconeogenesis, oxaloacetate => fructose-6P (M00003)
Citrate cycle (TCA cycle, Krebs cycle) (M00009)
Pyruvate oxidation, pyruvate => acetyl-CoA (M00307)
Methylcitrate cycle (M00982)
